Vesicle trafficking > post-Golgi trafficking > vesicle tethering > TRAPP-III-complex-specific components > component TRAPPC12
Physcomitrium patens, MapMan bin assignment (PLAZA 5.0)

Identifier: 22.3.4.7.3
Parent bin: Vesicle trafficking > post-Golgi trafficking > vesicle tethering > TRAPP-III-complex-specific components

Genes assigned to this bin (4):
- LOC112275402 (uncharacterized LOC112275402)
- LOC112272744 (uncharacterized LOC112272744)
- LOC112291241 (uncharacterized LOC112291241)
- LOC112287937 (uncharacterized LOC112287937)
